Organism: Cenchrus purpureus
Source: MapMan bin assignment (PLAZA 5.0)

Polypeptide (12):
GWHGAORA014211, GWHGAORA014287, GWHGAORA027086, GWHGAORA030984, GWHGAORA033831, GWHGAORA033860, GWHGAORA035066, GWHGAORA039679, GWHGAORA041101, GWHGAORA041105, GWHGAORA045416, GWHGAORA046396

MapMan bin: Phytohormone action > signalling peptides > NCRP (non-cysteine-rich-peptide) category > DVL/ROT-peptide activity
Identifier: 11.10.1.6
Parent bin: Phytohormone action > signalling peptides > NCRP (non-cysteine-rich-peptide) category
Child terms with annotated genes: Phytohormone action > signalling peptides > NCRP (non-cysteine-rich-peptide) category > DVL/ROT-peptide activity > DVL/RTFL-precursor polypeptide (12)
